Toluene degradation - Aphanizomenon flos-aquae
KEGG pathway aflo00623
Organism: Aphanizomenon flos-aquae (Prokaryotes > Bacteria > Cyanobacteriota > Aphanizomenon)
Genes are placed on KEGG's reference pathway by orthology. The organism may not use every step.
Only part of this genome's gene assignments is listed here.
Class: Metabolism > Xenobiotics biodegradation and metabolism

Reactions
  3-Chloro-2-methyldienelactone => 3-Chloro-2-methylmaleylacetate. 3-Chloro-2-methyldienelactone + H2O <=> 3-Chloro-2-methylmaleylacetate (R09220, EC 3.1.1.45). Catalysed by carboxymethylenebutenolidase: HEQ12_19680.
  2-Chloro-5-methyl-cis-dienelactone => 2-Chloro-5-methylmaleylacetate. 2-Chloro-5-methyl-cis-dienelactone + H2O <=> 2-Chloro-5-methylmaleylacetate (R09222, EC 3.1.1.45). Catalysed by carboxymethylenebutenolidase: HEQ12_19680.
